phaeogem Pleurocladia lacustris: mevalonate pathway I
Organism: Pleurocladia lacustris
7 reactions and 23 genes.

1. (R)-Mevalonate:NADP+ oxidoreductase (CoA acylating)
   2 NADP+ + coenzyme A + (R)-mevalonate <-> 2 H+ + 2 NADPH + (S)-3-hydroxy-3-methylglutaryl-CoA  (cytosol)
   Genes: (P_lacustris_contig1212_1601_1) or (P_lacustris_contig224_6655_1) or (P_lacustris_contig208_6056_1) or (P_lacustris_contig43_10419_1)

2. (S)-3-Hydroxy-3-methylglutaryl-CoA acetoacetyl-CoA-lyase
   acetoacetyl-CoA + H2O + acetyl-CoA <-> H+ + coenzyme A + (S)-3-hydroxy-3-methylglutaryl-CoA  (cytosol)
   Genes: (P_lacustris_contig1597_3851_1) or (P_lacustris_contig108_675_1) or (P_lacustris_contig1578_3768_1) or (P_lacustris_contig1597_3851_1 and P_lacustris_contig1578_3768_1) or (P_lacustris_contig631_12874_1)

3. Acetyl-CoA:acetyl-CoA C-acetyltransferase
   2 acetyl-CoA <-> acetoacetyl-CoA + coenzyme A  (cytosol)
   Genes: (P_lacustris_contig1882_5181_1) or (P_lacustris_contig461_10835_1) or (P_lacustris_contig118_1358_1) or (P_lacustris_contig79_14474_1) or (P_lacustris_contig839_14925_1) or (P_lacustris_contig896_15425_1)

4. ATP:(R)-mevalonate 5-phosphotransferase
   (R)-mevalonate + ATP <-> H+ + (R)-5-phosphomevalonate + ADP  (cytosol)
   Genes: P_lacustris_contig1195_1462_1

5. ATP:(R)-5-phosphomevalonate phosphotransferase
   (R)-5-phosphomevalonate + ATP <-> (R)-mevalonate diphosphate + ADP  (cytosol)
   Genes: P_lacustris_contig245_7371_1

6. ATP:(R)-5-diphosphomevalonate carboxy-lyase (dehydrating)
   (R)-mevalonate diphosphate + ATP -> ADP + phosphate + 3-methylbut-3-en-1-yl diphosphate + CO2  (cytosol)
   Genes: (P_lacustris_contig1481_3277_1) or (P_lacustris_contig1481_3276_1) or (P_lacustris_contig1481_3276_1 and P_lacustris_contig1481_3277_1) or (P_lacustris_contig357_9394_1) or (P_lacustris_contig14_2779_1)

7. Isopentenyl-diphosphate delta3-delta2-isomerase
   3-methylbut-3-en-1-yl diphosphate <-> prenyl diphosphate  (cytosol)
   Genes: (P_lacustris_contig917_15618_1) or (P_lacustris_contig590_12404_1) or (P_lacustris_contig895_15417_1)